Acetoin degradation in Nocardioides panzhihuensis

Class: Ketone degradation. Proteins placed by automatic annotation (unreviewed entries).

Other members. Genes: BJ988_005290 (A0A7Z0DS38)
